A KEGG organism pathway
Organism: Thermothelomyces thermophilus (Eukaryotes > Fungi > Ascomycetes > Sordariomycetes)
The steps and any description are KEGG's general ones. This genome's genes are matched to them by orthology.

[Reaction sequence 1]
(1) beta-D-Glucose 6-phosphate => D-Glucono-1,5-lactone 6-phosphate. beta-D-Glucose 6-phosphate + NADP+ <=> D-Glucono-1,5-lactone 6-phosphate + NADPH + H+ (R02736, EC 1.1.1.363, 1.1.1.49). Catalysed by glucose-6-phosphate 1-dehydrogenase: MYCTH_2074905. Alternatively: beta-D-Glucose 6-phosphate + NAD+ <=> D-Glucono-1,5-lactone 6-phosphate + NADH + H+ (R10907, EC 1.1.1.363). Catalysed by glucose-6-phosphate 1-dehydrogenase: MYCTH_2074905.
(2) D-Glucono-1,5-lactone 6-phosphate => 6-Phospho-D-gluconate. D-Glucono-1,5-lactone 6-phosphate + H2O <=> 6-Phospho-D-gluconate (R02035, EC 3.1.1.31). Catalysed by 6-phosphogluconolactonase: MYCTH_2315114.
(3) 6-Phospho-D-gluconate => D-Ribulose 5-phosphate. 6-Phospho-D-gluconate + NADP+ <=> D-Ribulose 5-phosphate + CO2 + NADPH + H+ (R01528, EC 1.1.1.44). Catalysed by 6-phosphogluconate dehydrogenase: MYCTH_2296247. Alternatively: 6-Phospho-D-gluconate + NAD+ <=> D-Ribulose 5-phosphate + CO2 + NADH + H+ (R10221, EC 1.1.1.343). Catalysed by 6-phosphogluconate dehydrogenase: MYCTH_2296247.
(4) D-Ribulose 5-phosphate <=> D-Xylulose 5-phosphate (R01529, EC 5.1.3.1). Catalysed by ribulose-phosphate 3-epimerase: MYCTH_2296974.
(5) From the product of step 3: D-Ribulose 5-phosphate <=> D-Ribose 5-phosphate. D-Ribose 5-phosphate <=> D-Ribulose 5-phosphate (R01056, EC 5.3.1.6). Catalysed by ribose 5-phosphate isomerase A: MYCTH_2299676; ribose 5-phosphate isomerase B: MYCTH_89872.
(6) D-Ribose 5-phosphate + D-Xylulose 5-phosphate <=> Sedoheptulose 7-phosphate + D-Glyceraldehyde 3-phosphate. Sedoheptulose 7-phosphate + D-Glyceraldehyde 3-phosphate <=> D-Ribose 5-phosphate + D-Xylulose 5-phosphate (R01641, EC 2.2.1.1). Catalysed by transketolase: MYCTH_2300643.
(7) Sedoheptulose 7-phosphate + D-Glyceraldehyde 3-phosphate <=> D-Erythrose 4-phosphate + D-Fructose 6-phosphate (R08575, EC 2.2.1.2). Catalysed by transaldolase: MYCTH_2297820.
(8) D-Erythrose 4-phosphate + D-Xylulose 5-phosphate <=> D-Fructose 6-phosphate + D-Glyceraldehyde 3-phosphate. D-Fructose 6-phosphate + D-Glyceraldehyde 3-phosphate <=> D-Erythrose 4-phosphate + D-Xylulose 5-phosphate (R01067, EC 2.2.1.1). Catalysed by transketolase: MYCTH_2300643.
(9) D-Fructose 6-phosphate <=> alpha-D-Glucose 6-phosphate. alpha-D-Glucose 6-phosphate <=> D-Fructose 6-phosphate (R13199, EC 5.3.1.9). Catalysed by glucose-6-phosphate isomerase: MYCTH_2298386.
(10) alpha-D-Glucose 6-phosphate <=> beta-D-Glucose 6-phosphate (R02739, EC 5.3.1.9). Catalysed by glucose-6-phosphate isomerase: MYCTH_2298386.

[Reaction sequence 2 (genes listed for only part of it)]
(1) D-Ribulose 5-phosphate + Formaldehyde <=> D-arabino-Hex-3-ulose 6-phosphate. Reaction R05338. No gene is listed for this step.
(2) D-arabino-Hex-3-ulose 6-phosphate <=> D-Fructose 6-phosphate. Reaction R05339. No gene is listed for this step.
(3) D-Fructose 6-phosphate => D-Fructose 1,6-bisphosphate. ATP + D-Fructose 6-phosphate <=> ADP + D-Fructose 1,6-bisphosphate (R00756, EC 2.7.1.11). Catalysed by 6-phosphofructokinase 1: MYCTH_2297503.
(4) D-Fructose 1,6-bisphosphate <=> D-Glyceraldehyde 3-phosphate. D-Fructose 1,6-bisphosphate <=> Glycerone phosphate + D-Glyceraldehyde 3-phosphate (R01068, EC 4.1.2.13). Catalysed by fructose-bisphosphate aldolase, class II: MYCTH_2298452, MYCTH_2300033.

[Further reactions]
  D-Ribose 5-phosphate <=> 5-Phospho-alpha-D-ribose 1-diphosphate. ATP + D-Ribose 5-phosphate <=> AMP + 5-Phospho-alpha-D-ribose 1-diphosphate (R01049, EC 2.7.6.1). Catalysed by ribose-phosphate pyrophosphokinase: MYCTH_2298309, MYCTH_2299129, MYCTH_2300745, MYCTH_2312083.
  D-Xylulose 5-phosphate => D-Glyceraldehyde 3-phosphate. D-Xylulose 5-phosphate + Orthophosphate <=> Acetyl phosphate + D-Glyceraldehyde 3-phosphate + H2O (R01621, EC 4.1.2.9). Catalysed by xylulose-5-phosphate/fructose-6-phosphate phosphoketolase: MYCTH_112227, MYCTH_2309686.
  D-Fructose 1,6-bisphosphate => D-Fructose 6-phosphate. D-Fructose 1,6-bisphosphate + H2O <=> D-Fructose 6-phosphate + Orthophosphate (R00762, EC 3.1.3.11). Catalysed by fructose-1,6-bisphosphatase I: MYCTH_2306943.
  alpha-D-Glucose 6-phosphate <=> beta-D-Fructose 6-phosphate (R02740, EC 5.3.1.9). Catalysed by glucose-6-phosphate isomerase: MYCTH_2298386.
  D-Gluconic acid => 6-Phospho-D-gluconate. ATP + D-Gluconic acid <=> ADP + 6-Phospho-D-gluconate (R01737, EC 2.7.1.12). Catalysed by gluconokinase: MYCTH_2054249, MYCTH_2305613.
  D-Ribose <=> D-Ribose 5-phosphate. ATP + D-Ribose <=> ADP + D-Ribose 5-phosphate (R01051, EC 2.7.1.15). Catalysed by ribokinase: MYCTH_2299427.
  alpha-D-Ribose 1-phosphate <=> D-Ribose 5-phosphate (R01057, EC 5.4.2.2). Catalysed by phosphoglucomutase: MYCTH_2296536.
  Deoxyribose <=> 2-Deoxy-D-ribose 5-phosphate. 2-Deoxy-D-ribose 5-phosphate + ADP <=> Deoxyribose + ATP (R02750, EC 2.7.1.15). Catalysed by ribokinase: MYCTH_2299427.

[Compounds on the reference map, across all species]
Pyruvate; D-Glucose; D-Fructose 6-phosphate; D-Ribose 5-phosphate; D-Glyceraldehyde 3-phosphate; 5-Phospho-alpha-D-ribose 1-diphosphate; D-Ribose; 3-Phospho-D-glycerate; D-Glucono-1,5-lactone; D-Ribulose 5-phosphate; 2-Dehydro-3-deoxy-D-gluconate; beta-D-Glucose; D-Xylulose 5-phosphate; D-Gluconic acid; D-Glycerate; D-Erythrose 4-phosphate; 6-Phospho-D-gluconate; D-Fructose 1,6-bisphosphate; D-Glyceraldehyde; alpha-D-Ribose 1-phosphate; 2-Phospho-D-glycerate; alpha-D-Glucose 6-phosphate; 2-Deoxy-D-ribose 1-phosphate; 2-Deoxy-D-ribose 5-phosphate; D-Ribose 1,5-bisphosphate; beta-D-Glucose 6-phosphate; D-Ribulose 1,5-bisphosphate; 6-Phospho-2-dehydro-D-gluconate; D-Glucono-1,5-lactone 6-phosphate; Deoxyribose; Sedoheptulose; 2-Amino-2-deoxy-D-gluconate; 2-Dehydro-3-deoxy-6-phospho-D-gluconate; Sedoheptulose 7-phosphate; D-arabino-Hex-3-ulose 6-phosphate; 2-Keto-D-gluconic acid; D-Glucosaminate-6-phosphate

The pathway described above: Pentose phosphate pathway - Thermothelomyces thermophilus
KEGG pathway mtm00030
Class: Metabolism > Carbohydrate metabolism

The pentose phosphate pathway is a process of glucose turnover that produces NADPH as reducing equivalents and pentoses as essential parts of nucleotides. There are two different phases in the pathway. One is irreversible oxidative phase in which glucose-6P is converted to ribulose-5P by oxidative decarboxylation, and NADPH is generated. The other is reversible non-oxidative phase in which phosphorylated sugars are interconverted to generate xylulose-5P, ribulose-5P, and ribose-5P. Phosphoribosyl pyrophosphate (PRPP) formed from ribose-5P is an activated compound used in the biosynthesis of histidine and purine/pyrimidine nucleotides. This pathway map also shows the Entner-Doudoroff pathway where 6-P-gluconate is dehydrated and then cleaved into pyruvate and glyceraldehyde-3P.

[Modules complete in this genome]
  Pentose phosphate pathway (Pentose phosphate cycle) (M00004)
  PRPP biosynthesis, ribose-5P => PRPP (M00005)
  Pentose phosphate pathway, oxidative phase, glucose-6P => ribulose-5P (M00006)
  Pentose phosphate pathway, non-oxidative phase, fructose-6P => ribose-5P (M00007)

[Related pathways]
  Glycolysis / Gluconeogenesis; Pentose and glucuronate interconversions; Galactose metabolism; Purine metabolism; Pyrimidine metabolism; Histidine metabolism; Glyoxylate and dicarboxylate metabolism; Vitamin B6 metabolism
